Organism: Nostoc punctiforme PCC 73102. Proteins placed by automatic annotation (unreviewed entries).

Sub-pathway: L-homocysteine from S-adenosyl-L-homocysteine
Step 1 of 1: adenosylhomocysteinase (EC 3.13.2.1). Genes: ahcY (Npun_R1054, B2IVA4)
  S-adenosyl-L-homocysteine + H2O = L-homocysteine + adenosine [RHEA:21708]

Pathway: L-homocysteine biosynthesis (amino-acid biosynthesis) in Nostoc punctiforme PCC 73102.
